Pathway: B cell receptor signaling pathway - Pteropus vampyrus (large flying fox)
KEGG pathway pvp04662
Organism: Pteropus vampyrus (large flying fox) (Eukaryotes > Animals > Mammals > Chiroptera)
Genes are placed on KEGG's reference pathway by orthology. The organism may not use every step.
Class: Organismal Systems > Immune system

B cells are an important component of adaptive immunity. They produce and secrete millions of different antibody molecules, each of which recognizes a different (foreign) antigen. The B cell receptor (BCR) is an integral membrane protein complex that is composed of two immunoglobulin (Ig) heavy chains, two Ig light chains and two heterodimers of Ig-alpha and Ig-beta. After BCR ligation by antigen, three main protein tyrosine kinases (PTKs) -the SRC-family kinase LYN, SYK and the TEC-family kinase BTK- are activated. Phosphatidylinositol 3-kinase (PI3K) and phospholipase C-gamma 2 (PLC-gamma 2) are important downstream effectors of BCR signalling. This signalling ultimately results in the expression of immediate early genes that further activate the expression of other genes involved in B cell proliferation, differentiation and Ig production as well as other processes.

Interactions and regulation (reference wiring, genes placed by orthology)
* Key: -> activation, -| inhibition, => induced expression, =| repressed expression, --- binding, -+- dissociation, ..> indirect effect, -/- lost interaction, ... state change.
* LYN phosphorylates CD79A, CD79B, BTK, SYK and CD19
* LYN -> DAPP1 (phosphorylation)
* LYN -> BANK1
* SYK phosphorylates BLNK and PLCG2
* SYK -> PIK3AP1 (phosphorylation)
* BLNK --- BTK; GRB2
* BTK phosphorylates PLCG2
* PLCG2 --- BLNK
* PLCG2 is linked to RASGRP3 and 105308818 [PRKCB] via Diacylglycerol
* PLCG2 -> D-myo-Inositol 1,4,5-trisphosphate
* 105308818 [PRKCB] -> CARD11 (phosphorylation)
* RASGRP3 -> HRAS/KRAS/NRAS
* HRAS/KRAS/NRAS ..> FOS/JUN
* HRAS/KRAS/NRAS -> RAF1
* RAF1 -> MAP2K1/MAP2K2 (phosphorylation)
* MAP2K1/MAP2K2 -> MAPK1/MAPK3 (phosphorylation)
* MAPK1/MAPK3 -> FOS/JUN (phosphorylation)
* GRB2 --- SOS1/SOS2
* SOS1/SOS2 -> RASGRP3
* PIK3AP1 --- PIK3CD group (PIK3CD, PIK3CA, PIK3CB, PIK3R2, PIK3R1, 105297140 [PIK3R1_2_3])
* PIK3CD group is linked to AKT3/AKT1/105300159 [AKT] via Phosphatidylinositol-3,4,5-trisphosphate
* AKT3/AKT1/105300159 [AKT] -| GSK3B (phosphorylation)
* AKT3/AKT1/105300159 [AKT] phosphorylates the complex of IKBKB + IKBKG + CHUK
* DAPP1 -> RAC1/RAC2/RAC3
* BANK1 --- PLCG2
* CD19 -> PIK3CD group; VAV3 group (VAV3, VAV1, VAV2, 105302942 [VAV])
* PTPN6 --- 105304926 [LILR]/105309483 [LILR]/105309484 [LILR]; CD22; CD72
* PTPN6 -| BTK; SYK (dephosphorylation)
* BLK --- BANK1
* BLK -> PLCG2 (phosphorylation)
* VAV3 group --- BLNK
* VAV3 group -> RAC1/RAC2/RAC3
* Calcium cation -> PPP3CB group (PPP3CB, PPP3CA, PPP3CC, PPP3R1, PPP3R2)
* PPP3CB group dephosphorylates NFATC2/NFATC1/NFATC3
* INPP5D/INPPL1 --- 105303406 [FCGR2B]
* INPP5D/INPPL1 -| Phosphatidylinositol-3,4,5-trisphosphate (dephosphorylation)
* the complex of MALT1 + BCL10 + CARD11 -> IKBKG (ubiquitination)
* IKBKB phosphorylates NFKBIB/NFKBIA/NFKBIE
* NFKBIB/NFKBIA/NFKBIE -+- NFKB1/RELA

Genes
* NFKBIE (105288499): NF-kappa-B inhibitor epsilon [K05872]
* PPP3CB (105288852): serine/threonine-protein phosphatase 2B catalytic subunit beta isoform isoform X1 [K04348; EC 3.1.3.16]
* BCL10 (105289077): B-cell lymphoma/leukemia 10 isoform X2 [K07368]
* MAPK1 (105289326): mitogen-activated protein kinase 1 isoform X2 [K04371; EC 2.7.11.24]
* PLCG2 (105289863): 1-phosphatidylinositol 4,5-bisphosphate phosphodiesterase gamma-2 [K05859; EC 3.1.4.11]
* LYN (105291403): tyrosine-protein kinase Lyn isoform X1 [K05854; EC 2.7.10.2]
* BLK (105291570): tyrosine-protein kinase Blk [K08890; EC 2.7.10.2]
* MALT1 (105292759): mucosa-associated lymphoid tissue lymphoma translocation protein 1 [K07369; EC 3.4.22.-]
* SOS1 (105292949): son of sevenless homolog 1 isoform X1 [K03099]
* NFKB1 (105293029): nuclear factor NF-kappa-B p105 subunit isoform X1 [K02580]
* PPP3CA (105293031): serine/threonine-protein phosphatase 2B catalytic subunit alpha isoform isoform X1 [K04348; EC 3.1.3.16]
* DAPP1 (105293040): dual adapter for phosphotyrosine and 3-phosphotyrosine and 3-phosphoinositide [K12229]
* BANK1 (105293055): LOW QUALITY PROTEIN: B-cell scaffold protein with ankyrin repeats [K26239]
* GRB2 (105293353): growth factor receptor-bound protein 2 isoform X1 [K04364]
* KRAS (105294059): GTPase KRas isoform X2 [K07827]
* CARD11 (105294602): caspase recruitment domain-containing protein 11 [K07367]
* RAC1 (105294623): LOW QUALITY PROTEIN: ras-related C3 botulinum toxin substrate 1 [K04392]
* PPP3R1 (105295781): calcineurin subunit B type 1 [K06268]
* PTPN6 (105295941): tyrosine-protein phosphatase non-receptor type 6 [K05697; EC 3.1.3.48]
* NFATC2 (105296040): nuclear factor of activated T-cells, cytoplasmic 2 isoform X1 [K17332]
* PPP3R2 (105296266): calcineurin subunit B type 2 [K06268]
* PPP3CC (105296533): serine/threonine-protein phosphatase 2B catalytic subunit gamma isoform isoform X1 [K04348; EC 3.1.3.16]
* NRAS (105296550): GTPase NRas isoform X1 [K07828]
* PIK3R2 (105296605): phosphatidylinositol 3-kinase regulatory subunit beta [K02649]
* 105297140: phosphatidylinositol 3-kinase regulatory subunit gamma isoform X1 [K02649]
* CD79B (105297721): B-cell antigen receptor complex-associated protein beta chain [K06507]
* RELA (105297999): transcription factor p65 [K04735]
* VAV3 (105298133): guanine nucleotide exchange factor VAV3 [K05730]
* AKT3 (105298702): RAC-gamma serine/threonine-protein kinase isoform X1 [K04456; EC 2.7.11.1]
* RAF1 (105299021): RAF proto-oncogene serine/threonine-protein kinase isoform X1 [K04366; EC 2.7.11.1]
* FOS (105299213): proto-oncogene c-Fos [K04379]
* PIK3R1 (105299371): phosphatidylinositol 3-kinase regulatory subunit alpha isoform X3 [K02649]
* CD81 (105299510): CD81 antigen [K06508]
* RASGRP3 (105300076): ras guanyl-releasing protein 3 [K12362]
* 105300159: RAC-beta serine/threonine-protein kinase isoform X2 [K04456; EC 2.7.11.1]
* NFKBIB (105300180): NF-kappa-B inhibitor beta [K02581]
* SYK (105300248): tyrosine-protein kinase SYK isoform X1 [K05855; EC 2.7.10.2]
* IKBKB (105301022): inhibitor of nuclear factor kappa-B kinase subunit beta [K07209; EC 2.7.11.10]
* VAV1 (105301110): proto-oncogene vav [K05730]
* RAC3 (105301137): ras-related C3 botulinum toxin substrate 3 [K07861]
* GSK3B (105301304): glycogen synthase kinase-3 beta isoform X1 [K03083; EC 2.7.11.26]
* BLNK (105301399): B-cell linker protein [K07371]
* PIK3AP1 (105301401): phosphoinositide 3-kinase adapter protein 1 [K12230]
* IKBKG (105302532): NF-kappa-B essential modulator [K07210]
* 105302942: guanine nucleotide exchange factor VAV [K05730]
* NFATC1 (105303020): nuclear factor of activated T-cells, cytoplasmic 1 [K04446]
* NFKBIA (105303182): NF-kappa-B inhibitor alpha [K04734]
* 105303406: low affinity immunoglobulin gamma Fc region receptor II-b-like isoform X1 [K12560]
* JUN (105303436): transcription factor AP-1 [K04448]
* INPPL1 (105303690): phosphatidylinositol 3,4,5-trisphosphate 5-phosphatase 2 [K15909; EC 3.1.3.86]
* AKT1 (105303899): RAC-alpha serine/threonine-protein kinase [K04456; EC 2.7.11.1]
* MAPK3 (105304566): mitogen-activated protein kinase 3 isoform X1 [K04371; EC 2.7.11.24]
* CD19 (105304584): B-lymphocyte antigen CD19 [K06465]
* CHUK (105304619): inhibitor of nuclear factor kappa-B kinase subunit alpha isoform X1 [K04467; EC 2.7.11.10]
* 105304926: leukocyte immunoglobulin-like receptor [K06512]
* NFATC3 (105305747): nuclear factor of activated T-cells, cytoplasmic 3 isoform X1 [K17333]
* HRAS (105305933): GTPase HRas isoform X1 [K02833]
* INPP5D (105306007): phosphatidylinositol 3,4,5-trisphosphate 5-phosphatase 1 [K03084; EC 3.1.3.86]
* CD72 (105306454): B-cell differentiation antigen CD72 isoform X1 [K06504]
* CD22 (105306634): B-cell receptor CD22 isoform X1 [K06467]
* MAP2K2 (105306744): dual specificity mitogen-activated protein kinase kinase 2 [K04369; EC 2.7.12.2]
* PIK3CD (105307215): phosphatidylinositol 4,5-bisphosphate 3-kinase catalytic subunit delta isoform isoform X1 [K00922; EC 2.7.1.153]
* CD79A (105307341): B-cell antigen receptor complex-associated protein alpha chain [K06506]
* PIK3CA (105307575): phosphatidylinositol 4,5-bisphosphate 3-kinase catalytic subunit alpha isoform [K00922; EC 2.7.1.153]
* BTK (105308057): tyrosine-protein kinase BTK [K07370; EC 2.7.10.2]
* VAV2 (105308212): guanine nucleotide exchange factor VAV2 [K05730]
* 105308818: protein kinase C beta type [K19662; EC 2.7.11.13]
* PIK3CB (105308956): phosphatidylinositol 4,5-bisphosphate 3-kinase catalytic subunit beta isoform isoform X2 [K00922; EC 2.7.1.153]
* 105309483: leukocyte immunoglobulin-like receptor [K06512]
* 105309484: leukocyte immunoglobulin-like receptor [K06512]
* SOS2 (105309535): son of sevenless homolog 2 [K03099]
* CR2 (105309560): complement receptor type 2 isoform X2 [K04012]
* MAP2K1 (105309827): dual specificity mitogen-activated protein kinase kinase 1 isoform X1 [K04368; EC 2.7.12.2]
* RAC2 (105311532): ras-related C3 botulinum toxin substrate 2 isoform X2 [K07860]

Compounds on the reference map, across all species
Calcium cation; Diacylglycerol; D-myo-Inositol 1,4,5-trisphosphate; Phosphatidylinositol-3,4,5-trisphosphate

Related pathways
* MAPK signaling pathway; Calcium signaling pathway; NF-kappa B signaling pathway; Ubiquitin mediated proteolysis; PI3K-Akt signaling pathway; Complement and coagulation cascades; Regulation of actin cytoskeleton
